# Tp1g16920 targets

Organism: Thellungiella parvula
Source: PlantRegMap
Method: promoter scan with the factor's binding motif, no further support

Genes with the motif in their promoter (405):
Tp4g16470, Tp5g09680, Tp3g33200, Tp4g07080, Tp6g31560, Tp2g11710, Tp1g38760, Tp6g14880, Tp3g22460, Tp4g22150, Tp6g15220, Tp3g29690, Tp1g21940, Tp4g08240, Tp3g13250, Tp4g28010, Tp2g24710, Tp7g32330, Tp4g04070, Tp7g28860, Tp1g08210, Tp2g11680, Tp3g10960, Tp4g11130, Tp2g00020,
Tp4g00670, Tp5g00900, Tp1g24590, Tp2g14480, Tp5g15220, Tp7g20080, Tp6g25300, Tp5g15820, Tp7g09140, Tp1g28500, Tp6g14740, Tp2g18340, Tp6g25330, Tp3g24210, Tp7g24790, Tp5g26740, Tp6g39160, Tp6g27610, Tp2g21060, Tp5g21680, Tp1g28930, Tp5g11230, Tp4g00960, Tp6g29770, Tp6g32420,
Tp1g00540, Tp5g03210, Tp6g25840, Tp7g22830, Tp7g18020, Tp1g11100, Tp4g02200, Tp7g36420, Tp3g18740, Tp1g04290, Tp5g12220, Tp1g03840, Tp6g35340, Tp3g03460, Tp7g32110, Tp1g06150, Tp3g10330, Tp7g22770, Tp4g18080, Tp2g24180, Tp2g29170, Tp6g37250, Tp1g13250, Tp3g08360, Tp5g13430,
Tp6g07410, Tp6g34190, Tp4g28740, Tp3g32470, Tp7g29560, Tp5g35390, Tp6g30640, Tp3g19060, Tp7g36100, Tp1g11010, Tp1g01330, Tp1g07780, Tp1g28180, Tp3g24620, Tp1g14870, Tp5g04030, Tp2g15100, Tp4g26840, Tp3g33100, Tp7g36720, Tp7g00080, Tp3g33400, Tp7g36750, Tp6g05580, Tp1g21230,
Tp7g37480, Tp7g37270, Tp4g07340, Tp7g23570, Tp1g09770, Tp6g31080, Tp4g22830, Tp1g00330, Tp4g25760, Tp5g32390, Tp1g23440, Tp1g41770, Tp7g15030, Tp2g18700, Tp1g18610, Tp7g13890, Tp1g30470, Tp1g04270, Tp4g04310, Tp5g17220, Tp5g26850, Tp7g35700, Tp5g25550, Tp5g05640, Tp1g23450,
Tp7g24800, Tp5g03780, Tp2g09530, Tp2g29010, Tp6g35060, Tp1g13910, Tp5g02520, Tp6g41220, Tp7g27390, Tp6g04460, Tp6g30170, Tp1g26410, Tp2g00200, Tp7g13760, Tp6g06650, Tp3g11440, Tp5g02290, Tp5g25890, Tp6g19040, Tp5g32860, Tp3g19340, Tp7g24360, Tp5g11930, Tp3g13670, Tp3g07680,
Tp6g31890, Tp5g00650, Tp6g04690, Tp3g17580, Tp4g11090, Tp5g07110, Tp1g04630, Tp5g01740, Tp7g02430, Tp2g28080, Tp6g38500, Tp1g27210, Tp6g38760, Tp3g21200, Tp5g02490, Tp3g00990, Tp4g14170, Tp4g28410, Tp2g12140, Tp5g25350, Tp7g09150, Tp1g10720, Tp1g09710, Tp4g10270, Tp6g01840,
Tp2g21070, Tp6g27200, Tp7g36260, Tp3g16150, Tp7g01380, Tp6g19710, Tp4g00140, Tp3g29720, Tp1g36320, Tp2g17230, Tp3g31340, Tp6g09550, Tp4g14380, Tp6g34400, Tp7g20010, Tp3g06680, Tp6g14870, Tp3g10360, Tp1g00050, Tp4g17570, Tp5g05120, Tp3g22510, Tp1g22660, Tp6g38130, Tp6g25660,
Tp1g21770, Tp6g36070, Tp3g10970, Tp2g10080, Tp3g32320, Tp7g35120, Tp1g03120, Tp5g25730, Tp5g11240, Tp5g10180, Tp3g11240, Tp5g24560, Tp5g30060, Tp7g09580, Tp3g16840, Tp3g20610, Tp5g08110, Tp5g01310, Tp7g31740, Tp6g32290, Tp5g35690, Tp5g12250, Tp6g07440, Tp4g12620, Tp4g18580,
Tp2g07450, Tp2g15270, Tp3g33780, Tp2g29020, Tp5g14680, Tp7g13770, Tp7g24600, Tp6g33840, Tp1g32510, Tp1g02850, Tp6g34020, Tp5g09300, Tp1g26160, Tp5g01270, Tp7g27950, Tp4g21410, Tp3g05880, Tp6g30630, Tp2g25860, Tp4g13880, Tp3g09580, Tp6g00870, Tp6g01010, Tp3g26590, Tp6g00670,
Tp5g08070, Tp3g22710, Tp7g32230, Tp1g12190, Tp1g24860, Tp2g24060, Tp2g11460, Tp3g06670, Tp7g15960, Tp4g00120, Tp1g38770, Tp5g22810, Tp5g14050, Tp7g13060, Tp6g20990, Tp7g33580, Tp4g21350, Tp5g25510, Tp6g39710, Tp4g13130, Tp1g23970, Tp3g02150, Tp2g15320, Tp1g29650, Tp3g33360,
Tp3g07900, Tp3g20710, Tp4g25350, Tp3g10730, Tp2g05310, Tp1g41780, Tp3g00680, Tp3g31790, Tp6g34380, Tp2g08860, Tp3g10740, Tp1g03820, Tp7g05910, Tp2g03670, Tp6g09510, Tp3g14830, Tp7g25830, Tp1g02860, Tp4g14360, Tp1g25710, Tp5g33790, Tp4g00510, Tp2g10580, Tp1g23230, Tp2g25930,
Tp7g13440, Tp3g30490, Tp2g02340, Tp3g13430, Tp2g19580, Tp1g09520, Tp7g21750, Tp2g28280, Tp2g29340, Tp1g02770, Tp4g13800, Tp7g36610, Tp3g31730, Tp7g30260, Tp3g10680, Tp6g10610, Tp1g35630, Tp5g12510, Tp4g12080, Tp7g21160, Tp1g00160, Tp4g03060, Tp5g26840, Tp6g33740, Tp1g12130,
Tp2g28030, Tp6g03080, Tp6g32280, Tp5g08400, Tp2g03760, Tp6g12470, Tp1g26690, Tp2g13030, Tp6g40410, Tp6g26410, Tp3g20060, Tp7g21800, Tp4g07000, Tp1g06760, Tp7g36130, Tp5g22270, Tp5g12570, Tp4g28230, Tp6g05400, Tp4g08740, Tp7g20640, Tp1g38230, Tp2g03590, Tp4g27250, Tp5g13310,
Tp1g07130, Tp6g08640, Tp1g27880, Tp6g21000, Tp6g00360, Tp1g24960, Tp4g21230, Tp1g35310, Tp3g21310, Tp6g13280, Tp1g09570, Tp6g17560, Tp5g33180, Tp5g33780, Tp4g18880, Tp3g11360, Tp4g15810, Tp3g01810, Tp4g28440, Tp5g01180, Tp5g09070, Tp5g15580, Tp3g20420, Tp2g18790, Tp1g01850,
Tp1g18640, Tp1g21500, Tp3g00480, Tp2g17410, Tp1g36220, Tp5g09290, Tp1g04370, Tp1g00340, Tp1g14430, Tp7g24260, Tp7g35890, Tp3g33150, Tp1g14680, Tp1g02980, Tp5g34390, Tp1g12890, Tp7g01840, Tp5g04430, Tp1g34840, Tp7g16730, Tp5g06650, Tp4g29230, Tp2g17560, Tp7g37550, Tp2g13900,
Tp5g04250, Tp7g14800, Tp2g23950, Tp2g18310, Tp1g41560
